One subsystem of EMBL GEMs Amycolatopsis rubida DSM 44637, a genome-scale metabolic model of Amycolatopsis rubida DSM 44637: 8 reactions and 7 genes.
The model file names no subsystems; reactions are grouped by the subsystem or pathway that their identifiers have in BiGG, VMH, KEGG or MetaCyc, so a group may be only a fragment of its pathway.

1. Arginase, EC 3.5.3.1
   L-Arginine + H2O → Urea + L Ornithine  (cytosol)
   Genes: WP_093573912.1

2. Ornithine transaminase, EC 2.6.1.13
   2-Oxoglutarate + L Ornithine → L-Glutamate + L-Glutamate 5-semialdehyde  (cytosol)
   Genes: WP_093574369.1

3. D alanyl aminopeptidase, EC 3.4.13.22
   D-Alanyl-D-alanine + H2O → 2 D-Alanine  (extracellular space)
   Genes: WP_093574975.1

4. Dihydroxy acid dehydratase  2 3 dihydroxy 3 methylpentanoate
   (R)-2,3-Dihydroxy-3-methylpentanoate → H2O + R 2 Oxo 3 methylpentanoate  (cytosol)
   Genes: WP_093576235.1

5. Isoleucine dehydrogenase, EC 1.4.1.20, 1.4.1.9
   H2O + L-Isoleucine + NAD+ ⇌ H+ + NADH + Ammonium + R 2 Oxo 3 methylpentanoate  (cytosol)

6. Gamma glutamyltransferase, EC 3.4.19, 3.4.19.13
   Reduced glutathione + H2O ⇌ Cys-Gly + L-Glutamate  (extracellular space)
   Genes: WP_093574342.1

7. Imidazolonepropionase, EC 3.5.2, 3.5.2.7
   H2O + 4-Imidazolone-5-propanoate → N-Formimidoyl-L-glutamate  (cytosol)
   Genes: WP_093574192.1

8. Tryptophanase  L cysteine, EC 4.4.1.1, 4.4.1.28, 4.4.1.8
   L-Cysteine + H2O → H+ + Hydrogen sulfide + Ammonium + Pyruvate  (cytosol)
   Genes: WP_093573124.1

Genes: WP_093573912.1, WP_093574975.1, WP_093576235.1, WP_093574342.1, WP_093574192.1, WP_093574369.1, WP_093573124.1

Subsystem: Amino acids and related molecules